Protein export - Enterobacter chengduensis
KEGG pathway echg03060
Organism: Enterobacter chengduensis (Prokaryotes > Bacteria > Enterobacteria > Enterobacter)
Genes are placed on KEGG's reference pathway by orthology. The organism may not use every step.
Class: Genetic Information Processing > Folding, sorting and degradation

[Genes]
secY (FY206_22385): preprotein translocase subunit SecY [K03076]
secE (FY206_01115): preprotein translocase subunit SecE [K03073]
secG (FY206_21740): preprotein translocase subunit SecG [K03075]
secD (FY206_06125): protein translocase subunit SecD [K03072]
secF (FY206_06130): protein translocase subunit SecF [K03074]
yajC (FY206_06120): preprotein translocase subunit YajC [K03210]
yidC (FY206_24625): membrane protein insertase YidC [K03217]
secA (FY206_04335): preprotein translocase subunit SecA [K03070; EC 7.4.2.8]
secB (FY206_00720): protein-export chaperone SecB [K03071]
secM (FY206_04330): secA regulator SecM [K13301]
FY206_18665: signal recognition particle protein [K03106; EC 3.6.5.4]
ffs (FY206_06385): signal recognition particle sRNA small type [K01983]
ftsY (FY206_01420): signal recognition particle-docking protein FtsY [K03110]
tatA (FY206_23445): Sec-independent protein translocase subunit TatA [K03116]
tatB (FY206_23440): Sec-independent protein translocase subunit TatB [K03117]
tatC (FY206_23435): Sec-independent protein translocase subunit TatC [K03118]
tatE (FY206_07320): twin-arginine translocase subunit TatE [K03425]
lepB (FY206_18450): signal peptidase I [K03100; EC 3.4.21.89]
FY206_04025: lipoprotein signal peptidase [K03101; EC 3.4.23.36]
